A KEGG organism pathway
Organism: Halopseudomonas aestusnigri (Prokaryotes > Bacteria > other Gammaproteobacteria > Halopseudomonas)
Projected from a reference pathway through KEGG orthologs, so not all of it need apply to this organism.

[Reaction sequence 1]
Step 1: UDP => dUDP. dUDP + Thioredoxin disulfide + H2O <=> Thioredoxin + UDP (R02018, EC 1.17.4.1). Catalysed by ribonucleoside-diphosphate reductase alpha chain: LO767_05565, LO767_09190; ribonucleoside-diphosphate reductase beta chain: LO767_09195.
Step 2: dUDP <=> dUTP. ATP + dUDP <=> ADP + dUTP (R02331, EC 2.7.4.6). Catalysed by nucleoside-diphosphate kinase: ndk (LO767_02155).
Step 3: dUTP => dUMP. dUTP + H2O <=> dUMP + Diphosphate (R02100, EC 3.6.1.23). Catalysed by dUTP diphosphatase: dut (LO767_15750).
Step 4: dUMP => dTMP. dUMP + 5,10-Methylenetetrahydrofolate <=> Dihydrofolate + dTMP (R02101, EC 2.1.1.45). Catalysed by thymidylate synthase: LO767_01635.
Step 5: dTMP => dTDP. ATP + dTMP <=> ADP + dTDP (R02094, EC 2.7.4.9). Catalysed by dTMP kinase: tmk (LO767_05485).
Step 6: dTDP <=> dTTP. ATP + dTDP <=> ADP + dTTP (R02093, EC 2.7.4.6). Catalysed by nucleoside-diphosphate kinase: ndk.

[Reaction sequence 2]
Step 1: UMP <=> UDP. ATP + UMP <=> ADP + UDP (R00158, EC 2.7.4.22). Catalysed by uridylate kinase: pyrH (LO767_11860).
Step 2: UDP <=> UTP. ATP + UDP <=> ADP + UTP (R00156, EC 2.7.4.6). Catalysed by nucleoside-diphosphate kinase: ndk.
Step 3: UTP => CTP. ATP + UTP + Ammonia <=> ADP + Orthophosphate + CTP (R00571, EC 6.3.4.2). Catalysed by CTP synthase: LO767_11780. Alternatively: ATP + UTP + L-Glutamine + H2O <=> ADP + Orthophosphate + CTP + L-Glutamate (R00573, EC 6.3.4.2). Catalysed by CTP synthase: LO767_11780.
Step 4: CTP <=> CDP. ATP + CDP <=> ADP + CTP (R00570, EC 2.7.4.6). Catalysed by nucleoside-diphosphate kinase: ndk.

[Reaction sequence 3]
Step 1: Uracil => (Z)-3-Ureidoacrylate peracid. Uracil + Reduced FMN + Oxygen <=> (Z)-3-Ureidoacrylate peracid + FMN (R09936, EC 1.14.99.46). Catalysed by pyrimidine oxygenase: rutA (LO767_00615); flavin reductase: rutF (LO767_00590).
Step 2: (Z)-3-Ureidoacrylate peracid => (Z)-3-Peroxyaminoacrylate. (Z)-3-Ureidoacrylate peracid + H2O <=> (Z)-3-Peroxyaminoacrylate + Carbamate (R09947, EC 3.5.1.110). Catalysed by ureidoacrylate peracid hydrolase: rutB (LO767_00610).
Step 3: (Z)-3-Peroxyaminoacrylate <=> Aminoacrylate (R09982). Catalysed by aminoacrylate peracid reductase: rutC (LO767_00605).
Step 4: Aminoacrylate => 3-Oxopropanoate. Aminoacrylate + H2O <=> 3-Oxopropanoate + Ammonia (R09983, EC 3.5.1.-). Catalysed by aminoacrylate hydrolase: rutD (LO767_00600).
Step 5: 3-Oxopropanoate => 3-Hydroxypropanoate. 3-Hydroxypropanoate + NADP+ <=> 3-Oxopropanoate + NADPH + H+ (R09289, EC 1.1.1.-). Catalysed by 3-hydroxypropanoate dehydrogenase: LO767_00595.

[Reaction sequence 4]
Step 1: ADP => dADP. dADP + Thioredoxin disulfide + H2O <=> Thioredoxin + ADP (R02017, EC 1.17.4.1). Catalysed by ribonucleoside-diphosphate reductase alpha chain: LO767_05565, LO767_09190; ribonucleoside-diphosphate reductase beta chain: LO767_09195.
Step 2: dADP => dATP. ATP + dADP <=> ADP + dATP (R01137, EC 2.7.4.6). Catalysed by nucleoside-diphosphate kinase: ndk.
Step 3: New starting compound: GDP => dGDP. dGDP + Thioredoxin disulfide + H2O <=> GDP + Thioredoxin (R02019, EC 1.17.4.1). Catalysed by ribonucleoside-diphosphate reductase alpha chain: LO767_05565, LO767_09190; ribonucleoside-diphosphate reductase beta chain: LO767_09195.
Step 4: dGDP => dGTP. ATP + dGDP <=> ADP + dGTP (R01857, EC 2.7.4.6). Catalysed by nucleoside-diphosphate kinase: ndk.
Step 5: New starting compound: CDP => dCDP. dCDP + Thioredoxin disulfide + H2O <=> Thioredoxin + CDP (R02024, EC 1.17.4.1). Catalysed by ribonucleoside-diphosphate reductase alpha chain: LO767_05565, LO767_09190; ribonucleoside-diphosphate reductase beta chain: LO767_09195.
Step 6: dCDP <=> dCTP. ATP + dCDP <=> ADP + dCTP (R02326, EC 2.7.4.6). Catalysed by nucleoside-diphosphate kinase: ndk.
Step 7: New starting compound: UDP => dUDP. Reaction R02018 (LO767_05565, LO767_09190, LO767_09195), as in step 1 of reaction sequence 1.
Step 8: dUDP <=> dUTP. Reaction R02331 (ndk), as in step 2 of reaction sequence 1.

[Reaction sequence 5]
Step 1: L-Glutamine => Carbamoyl phosphate. 2 ATP + L-Glutamine + HCO3- + H2O <=> 2 ADP + Orthophosphate + L-Glutamate + Carbamoyl phosphate (R00575, EC 6.3.5.5). Catalysed by carbamoyl-phosphate synthase large subunit: carB (LO767_13575); carbamoyl-phosphate synthase small subunit: carA (LO767_13580).
Step 2: Carbamoyl phosphate => N-Carbamoyl-L-aspartate. Carbamoyl phosphate + L-Aspartate <=> Orthophosphate + N-Carbamoyl-L-aspartate (R01397, EC 2.1.3.2). Catalysed by aspartate carbamoyltransferase catalytic subunit: LO767_15360.
Step 3: N-Carbamoyl-L-aspartate <=> (S)-Dihydroorotate. (S)-Dihydroorotate + H2O <=> N-Carbamoyl-L-aspartate (R01993, EC 3.5.2.3). Catalysed by dihydroorotase: pyrC (LO767_07000), LO767_15365.
Step 4: (S)-Dihydroorotate <=> Orotate. (S)-Dihydroorotate + Quinone <=> Orotate + Hydroquinone (R01868, EC 1.3.5.2). Catalysed by dihydroorotate dehydrogenase: LO767_08560.
Step 5: Orotate + 5-Phospho-alpha-D-ribose 1-diphosphate <=> Orotidine 5'-phosphate. Orotidine 5'-phosphate + Diphosphate <=> Orotate + 5-Phospho-alpha-D-ribose 1-diphosphate (R01870, EC 2.4.2.10). Catalysed by orotate phosphoribosyltransferase: pyrE (LO767_15775).
Step 6: Orotidine 5'-phosphate => UMP. Orotidine 5'-phosphate <=> UMP + CO2 (R00965, EC 4.1.1.23). Catalysed by orotidine-5'-phosphate decarboxylase: pyrF (LO767_09685).

[Further reactions]
* Uracil => UMP. UMP + Diphosphate <=> Uracil + 5-Phospho-alpha-D-ribose 1-diphosphate (R00966, EC 2.4.2.9). Catalysed by uracil phosphoribosyltransferase: upp (LO767_12955); pyrimidine operon attenuation protein / uracil phosphoribosyltransferase: pyrR (LO767_15355).
* UMP => Uridine. UMP + H2O <=> Uridine + Orthophosphate (R00963, EC 3.1.3.5). Catalysed by 5'-nucleotidase: LO767_08445; 5'/3'-nucleotidase: surE (LO767_10090), surE (LO767_10675).
* UMP => Uracil. UMP + H2O <=> Uracil + D-Ribose 5-phosphate (R12955, EC 3.2.2.10). Catalysed by pyrimidine/purine-5'-nucleotide nucleosidase: ppnN (LO767_00585).
* Uridine <=> Uracil. Uridine + Orthophosphate <=> Uracil + alpha-D-Ribose 1-phosphate (R01876, EC 2.4.2.2). Catalysed by purine/pyrimidine-nucleoside phosphorylase: LO767_08315.
* dUMP => dUDP. ATP + dUMP <=> ADP + dUDP (R02098, EC 2.7.4.9). Catalysed by dTMP kinase: tmk.
* dUMP => Deoxyuridine. dUMP + H2O <=> Deoxyuridine + Orthophosphate (R02102, EC 3.1.3.5). Catalysed by 5'-nucleotidase: LO767_08445; 5'/3'-nucleotidase: surE.
* dTMP => Thymidine. dTMP + H2O <=> Thymidine + Orthophosphate (R01569, EC 3.1.3.5). Catalysed by 5'-nucleotidase: LO767_08445; 5'/3'-nucleotidase: surE.
* dTMP => Thymine. dTMP + H2O <=> Thymine + 2-Deoxy-D-ribose 1-phosphate (R12956, EC 3.2.2.10). Catalysed by pyrimidine/purine-5'-nucleotide nucleosidase: ppnN.
* Thymidine <=> Thymine + 2-Deoxy-D-ribose 1-phosphate. Thymidine + Orthophosphate <=> Thymine + 2-Deoxy-D-ribose 1-phosphate (R01570, EC 2.4.2.2). Catalysed by purine/pyrimidine-nucleoside phosphorylase: LO767_08315.
* dTTP => dTMP. dTTP + H2O <=> dTMP + Diphosphate (R11323, EC 3.6.1.9, 3.6.1.-). Catalysed by nucleoside triphosphate diphosphatase: mazG (LO767_12020); nucleoside triphosphate pyrophosphatase: LO767_12885.
* Ureidoacrylate => Aminoacrylate + Carbamate. Ureidoacrylate + H2O <=> Aminoacrylate + Carbamate (R09980, EC 3.5.1.110). Catalysed by ureidoacrylate peracid hydrolase: rutB.
* UTP => UMP. UTP + H2O <=> UMP + Diphosphate (R00662, EC 3.6.1.9, 3.6.1.-). Catalysed by nucleoside triphosphate diphosphatase: mazG; nucleoside triphosphate pyrophosphatase: LO767_12885; UTP pyrophosphatase: LO767_00930.
* CTP => CMP. CTP + H2O <=> CMP + Diphosphate (R00515, EC 3.6.1.9, 3.6.1.-). Catalysed by nucleoside triphosphate diphosphatase: mazG; nucleoside triphosphate pyrophosphatase: LO767_12885.
* CMP => Cytosine. CMP + H2O <=> Cytosine + D-Ribose 5-phosphate (R00510, EC 3.2.2.10). Catalysed by pyrimidine/purine-5'-nucleotide nucleosidase: ppnN.
* Cytosine => Uracil. Cytosine + H2O <=> Uracil + Ammonia (R00974, EC 3.5.4.1). Catalysed by cytosine/creatinine deaminase: LO767_14120, codA (LO767_16515).
* Cytosine <=> Cytidine. Cytidine + Orthophosphate <=> Cytosine + alpha-D-Ribose 1-phosphate (R02296, EC 2.4.2.2). Catalysed by purine/pyrimidine-nucleoside phosphorylase: LO767_08315.
* CMP => Cytidine. CMP + H2O <=> Cytidine + Orthophosphate (R00511, EC 3.1.3.5). Catalysed by 5'-nucleotidase: LO767_08445; 5'/3'-nucleotidase: surE.
* CMP <=> CDP. ATP + CMP <=> ADP + CDP (R00512, EC 2.7.4.25). Catalysed by CMP/dCMP kinase: cmk (LO767_09710).
* dCMP => Deoxycytidine. dCMP + H2O <=> Deoxycytidine + Orthophosphate (R01664, EC 3.1.3.5). Catalysed by 5'-nucleotidase: LO767_08445; 5'/3'-nucleotidase: surE.
* dCMP <=> dCDP. ATP + dCMP <=> ADP + dCDP (R01665, EC 2.7.4.25). Catalysed by CMP/dCMP kinase: cmk.
* 2'-Deoxy-5-hydroxymethylcytidine-5'-diphosphate => 2'-Deoxy-5-hydroxymethylcytidine-5'-triphosphate. 2'-Deoxy-5-hydroxymethylcytidine-5'-diphosphate + ATP <=> 2'-Deoxy-5-hydroxymethylcytidine-5'-triphosphate + ADP (R00139, EC 2.7.4.6). Catalysed by nucleoside-diphosphate kinase: ndk.
* dCTP => dUTP. dCTP + H2O <=> dUTP + Ammonia (R02325, EC 3.5.4.13). Catalysed by dCTP deaminase: dcd (LO767_09415).
* CTP => 3',5'-Cyclic CMP. CTP <=> 3',5'-Cyclic CMP + Diphosphate (R00574, EC 4.6.1.6). Catalysed by cytidylate cyclase: LO767_03810.
* 5-Methylcytosine => Thymine. 5-Methylcytosine + H2O <=> Thymine + Ammonia (R01411, EC 3.5.4.1). Catalysed by cytosine/creatinine deaminase: LO767_14120, codA.
* 3'-UMP => Uridine. 3'-UMP + H2O <=> Uridine + Orthophosphate (R01877, EC 3.1.3.6). Catalysed by 5'/3'-nucleotidase: surE.
* 3'-CMP => Cytidine. 3'-CMP + H2O <=> Cytidine + Orthophosphate (R02370, EC 3.1.3.6). Catalysed by 5'/3'-nucleotidase: surE.

The pathway described above: Pyrimidine metabolism - Halopseudomonas aestusnigri
KEGG pathway haes00240
Class: Metabolism > Nucleotide metabolism

[Modules complete in this genome]
* Pyrimidine ribonucleotide biosynthesis, UMP => UDP/UTP,CDP/CTP (M00052)
* Deoxyribonucleotide biosynthesis, ADP/GDP/CDP/UDP => dATP/dGTP/dCTP/dUTP (M00053)
* Pyrimidine deoxyribonucleotide biosynthesis, UDP => dTTP (M00938)
* Pyrimidine degradation, uracil => 3-hydroxypropanoate (M00939)
